Carbapenem biosynthesis - Algoriphagus sp. NBT04N3
KEGG pathway algo00332
Organism: Algoriphagus sp. NBT04N3 (Prokaryotes > Bacteria > Bacteroidota > Algoriphagus)
The steps and any description are KEGG's general ones. This genome's genes are matched to them by orthology.
Class: Metabolism > Biosynthesis of other secondary metabolites

Carbapenems are broad-spectrum beta-lactam antibiotics, which are often considered as the antibiotics of last resort. A naturally occurring carbapenem, thienamycin, was first discovered in Streptomyces cattleya. This diagram shows how a simple carbapenem, carbapenem-3-carboxylate, is synthesized from malonyl-CoA and pyrroline-5-carboxylate. For structurally complex carbapenems, such as thienamycin, olivanic acid, epi-thienamycin and carbapenems of the OA-6129 group, uncertainty remains about the mechanism and timing for the inversion of the C-5 carbapenam bridgehead, the desaturation of the C-2/C-3 bond and the attachment of the C-2 and C-6 side chains.

Reactions
L-Glutamate => L-Glutamyl 5-phosphate. ATP + L-Glutamate <=> ADP + L-Glutamyl 5-phosphate (R00239, EC 2.7.2.11). Catalysed by glutamate 5-kinase: proB (GYM62_01210).
L-Glutamyl 5-phosphate => L-Glutamate 5-semialdehyde. L-Glutamate 5-semialdehyde + Orthophosphate + NADP+ <=> L-Glutamyl 5-phosphate + NADPH + H+ (R03313, EC 1.2.1.41). Catalysed by glutamate-5-semialdehyde dehydrogenase: GYM62_01205.
